Organism: Trametes pubescens. Proteins placed by automatic annotation (unreviewed entries).

Other members. Genes: TRAPUB_7304 (A0A1M2V3K2), TRAPUB_3899 (A0A1M2W7I3)

Pathway: pectin degradation (glycan metabolism) in Trametes pubescens.
